# Arginine biosynthesis - Pseudoalteromonas aliena
KEGG pathway paln00220
Organism: Pseudoalteromonas aliena (Prokaryotes > Bacteria > other Gammaproteobacteria > Pseudoalteromonas)
Genes are placed on KEGG's reference pathway by orthology. The organism may not use every step.
Only part of this genome's gene assignments is listed here.
Class: Metabolism > Amino acid metabolism

Ornithine biosynthesis, glutamate => ornithine (module M00028, complete in this genome)
Step 1: L-Glutamate => N-Acetyl-L-glutamate. Acetyl-CoA + L-Glutamate <=> CoA + N-Acetyl-L-glutamate (R00259, EC 2.3.1.1). Catalysed by argininosuccinate lyase / amino-acid N-acetyltransferase: B0W48_04115.
Step 2: N-Acetyl-L-glutamate => N-Acetyl-L-glutamate 5-phosphate. ATP + N-Acetyl-L-glutamate <=> ADP + N-Acetyl-L-glutamate 5-phosphate (R02649, EC 2.7.2.8). Catalysed by acetylglutamate kinase: B0W48_04130.
Step 3: N-Acetyl-L-glutamate 5-phosphate => N-Acetyl-L-glutamate 5-semialdehyde. N-Acetyl-L-glutamate 5-semialdehyde + Orthophosphate + NADP+ <=> N-Acetyl-L-glutamate 5-phosphate + NADPH + H+ (R03443, EC 1.2.1.38). Catalysed by N-acetyl-gamma-glutamyl-phosphate reductase: B0W48_04135.
Step 4: N-Acetyl-L-glutamate 5-semialdehyde => N-Acetylornithine. N-Acetylornithine + 2-Oxoglutarate <=> N-Acetyl-L-glutamate 5-semialdehyde + L-Glutamate (R02283, EC 2.6.1.11). Catalysed by acetylornithine/N-succinyldiaminopimelate aminotransferase: B0W48_00875, B0W48_09495.
Step 5: N-Acetylornithine => L-Ornithine. N-Acetylornithine + H2O <=> Acetate + L-Ornithine (R00669, EC 3.5.1.16). Catalysed by acetylornithine deacetylase: B0W48_04140.

Arginine biosynthesis, ornithine => arginine (module M00844, complete in this genome)
Step 1: Carbamoyl phosphate + L-Ornithine => L-Citrulline. Carbamoyl phosphate + L-Ornithine <=> Orthophosphate + L-Citrulline (R01398, EC 2.1.3.3). Catalysed by ornithine carbamoyltransferase: B0W48_04125.
Step 2: L-Citrulline + L-Aspartate => N-(L-Arginino)succinate. ATP + L-Citrulline + L-Aspartate <=> AMP + Diphosphate + N-(L-Arginino)succinate (R01954, EC 6.3.4.5). Catalysed by argininosuccinate synthase: B0W48_04120.
Step 3: N-(L-Arginino)succinate => L-Arginine + Fumarate. N-(L-Arginino)succinate <=> Fumarate + L-Arginine (R01086, EC 4.3.2.1). Catalysed by argininosuccinate lyase / amino-acid N-acetyltransferase: B0W48_04115.

Ornithine-ammonia cycle (module M00978, partly present)
Step 1: Ammonia => L-Glutamine. ATP + L-Glutamate + Ammonia <=> ADP + Orthophosphate + L-Glutamine (R00253, EC 6.3.1.2). Catalysed by glutamine synthetase: B0W48_09325.
Step 2: L-Glutamine => Carbamoyl phosphate. 2 ATP + L-Glutamine + HCO3- + H2O <=> 2 ADP + Orthophosphate + L-Glutamate + Carbamoyl phosphate (R00575, EC 6.3.5.5). Catalysed by carbamoyl-phosphate synthase large subunit: carB (B0W48_18265); carbamoyl-phosphate synthase small subunit: B0W48_18270.
Step 3: Carbamoyl phosphate => L-Citrulline. Reaction R01398 (B0W48_04125), as in step 1 of module M00844.
Step 4: L-Citrulline => N-(L-Arginino)succinate. Reaction R01954 (B0W48_04120), as in step 2 of module M00844.
Step 5: N-(L-Arginino)succinate => L-Arginine. Reaction R01086 (B0W48_04115), as in step 3 of module M00844.
Step 6: L-Arginine => CO2 + Ammonia. Reaction R13308.

Further reactions
* N-Acetyl-L-citrulline => L-Citrulline. N-Acetyl-L-citrulline + H2O <=> Acetate + L-Citrulline (R09107, EC 3.5.1.16). Catalysed by acetylornithine deacetylase: B0W48_04140.
* L-Glutamate <=> Ammonia. L-Glutamate + NAD+ + H2O <=> 2-Oxoglutarate + Ammonia + NADH + H+ (R00243, EC 1.4.1.2). Catalysed by glutamate dehydrogenase: B0W48_15980.
* L-Glutamine => Ammonia. L-Glutamine + H2O <=> L-Glutamate + Ammonia (R00256, EC 3.5.1.2, 6.3.5.5). Catalysed by glutaminase: B0W48_11580; carbamoyl-phosphate synthase large subunit: carB; carbamoyl-phosphate synthase small subunit: B0W48_18270.
* 2-Oxoglutarate => L-Glutamate. L-Alanine + 2-Oxoglutarate <=> Pyruvate + L-Glutamate (R00258, EC 2.6.1.2). Catalysed by alanine-synthesizing transaminase: B0W48_17660.
* 2-Oxoglutarate => L-Glutamate. L-Aspartate + 2-Oxoglutarate <=> Oxaloacetate + L-Glutamate (R00355, EC 2.6.1.1). Catalysed by aspartate aminotransferase: B0W48_19820.

Modules complete in this genome
* Ornithine biosynthesis, glutamate => ornithine (M00028)
* Arginine biosynthesis, ornithine => arginine (M00844)
